Organism: Streptomyces genisteinicus. Proteins placed by automatic annotation (unreviewed entries).

Sub-pathway: 4-amino-2-methyl-5-diphosphomethylpyrimidine from 5-amino-1-(5-phospho-D-ribosyl)imidazole
Step 2 of 3: hydroxymethylpyrimidine kinase (EC 2.7.1.49); phosphooxymethylpyrimidine kinase (EC 2.7.4.7). Genes: thiD (IAG43_23025, A0A7H0HYA0)
  4-amino-5-hydroxymethyl-2-methylpyrimidine + ATP = 4-amino-2-methyl-5-(phosphooxymethyl)pyrimidine + ADP + H(+) [RHEA:23096]
  4-amino-2-methyl-5-(phosphooxymethyl)pyrimidine + ATP = 4-amino-2-methyl-5-(diphosphooxymethyl)pyrimidine + ADP [RHEA:19893]

Sub-pathway: thiamine phosphate from 4-amino-2-methyl-5-diphosphomethylpyrimidine and 4-methyl-5-(2-phosphoethyl)-thiazole
Step 1 of 1: thiamine phosphate synthase (EC 2.5.1.3). Genes: thiE (IAG43_07910, A0A7H0HQQ7)
  2-[(2R,5Z)-2-carboxy-4-methylthiazol-5(2H)-ylidene]ethyl phosphate + 4-amino-2-methyl-5-(diphosphooxymethyl)pyrimidine + 2 H(+) = thiamine phosphate + CO2 + diphosphate [RHEA:47844]
  2-(2-carboxy-4-methylthiazol-5-yl)ethyl phosphate + 4-amino-2-methyl-5-(diphosphooxymethyl)pyrimidine + 2 H(+) = thiamine phosphate + CO2 + diphosphate [RHEA:47848]
  4-methyl-5-(2-phosphooxyethyl)-thiazole + 4-amino-2-methyl-5-(diphosphooxymethyl)pyrimidine + H(+) = thiamine phosphate + diphosphate [RHEA:22328]

Sub-pathway: thiamine diphosphate from thiamine phosphate
Step 1 of 1: thiamine-phosphate kinase (EC 2.7.4.16). Genes: thiL (IAG43_23020, A0A7H0HY99)
  thiamine phosphate + ATP = thiamine diphosphate + ADP [RHEA:15913]

Not placed at a step:
Member: glycine oxidase (EC 1.4.3.19). Genes: thiO (IAG43_07930, A0A7H0HQR0)
  glycine + O2 + H2O = glyoxylate + H2O2 + NH4(+) [RHEA:11532]
Member: phosphomethylpyrimidine synthase (EC 4.1.99.17). Genes: thiC (IAG43_15515, A0A7H0HUF4)
  5-amino-1-(5-phospho-beta-D-ribosyl)imidazole + S-adenosyl-L-methionine = 4-amino-2-methyl-5-(phosphooxymethyl)pyrimidine + CO + 5'-deoxyadenosine + formate + L-methionine + 3 H(+) [RHEA:24840]
Member: thiazole synthase (EC 2.8.1.10). Genes: thiG (IAG43_07940, A0A7H0HQR2), IAG43_29460 (A0A7H0I1H6)
  [ThiS sulfur-carrier protein]-C-terminal-Gly-aminoethanethioate + 2-iminoacetate + 1-deoxy-D-xylulose 5-phosphate = [ThiS sulfur-carrier protein]-C-terminal Gly-Gly + 2-[(2R,5Z)-2-carboxy-4-methylthiazol-5(2H)-ylidene]ethyl phosphate + 2 H2O + H(+) [RHEA:26297]

Pathway: thiamine diphosphate biosynthesis (cofactor biosynthesis) in Streptomyces genisteinicus.
